# Scf00328.g15572 targets

Organism: Utricularia gibba
Source: PlantRegMap
Method: promoter motif matches that lie in conserved elements or pass the FunTFBS conservation filter

Targets with a motif in a conserved element (8):
Scf00029.g3691 Scf00039.g4592 Scf00290.g14764 Scf00290.g14765 Scf00293.g14826 Scf00314.g15300 Scf00344.g15907 Scf00765.g21550
